DNA replication in Microbulbifer agarilyticus

Class: Genetic information processing. Proteins placed by automatic annotation (unreviewed entries).

Member: ribonucleoside-diphosphate reductase (EC 1.17.4.1). Genes: Mag101_11770 (A0A1Q2M6D6)
  a 2'-deoxyribonucleoside 5'-diphosphate + [thioredoxin]-disulfide + H2O = a ribonucleoside 5'-diphosphate + [thioredoxin]-dithiol [RHEA:23252]
Other members. Genes: Mag101_11775 (A0A1Q2M7N8)
